Organism: Plantimonas leprariae. Proteins placed by automatic annotation (unreviewed entries).

Sub-pathway: XMP from IMP
Step 1 of 1: IMP dehydrogenase (EC 1.1.1.205). Genes: guaB (F6X38_21290, A0A7V7TUP4)
  IMP + NAD(+) + H2O = XMP + NADH + H(+) [RHEA:11708]

Pathway: XMP biosynthesis via de novo pathway (purine metabolism) in Plantimonas leprariae.
